Organism: Amaranthus hypochondriacus
Source: PlantRegMap
Method: promoter scan with the factor's binding motif, no further support

Genes with the motif in their promoter (289):
AHYPO_012035, AHYPO_016519, AHYPO_010118, AHYPO_008556, AHYPO_018614, AHYPO_020887, AHYPO_003349, AHYPO_016001, AHYPO_014203, AHYPO_004110, AHYPO_015602, AHYPO_020794, AHYPO_012184, AHYPO_022210, AHYPO_003894, AHYPO_006774, AHYPO_011444, AHYPO_012086, AHYPO_022447, AHYPO_008323, AHYPO_016845, AHYPO_020395, AHYPO_008264, AHYPO_022475, AHYPO_008291,
AHYPO_006306, AHYPO_002471, AHYPO_015081, AHYPO_007781, AHYPO_020324, AHYPO_001542, AHYPO_018910, AHYPO_016022, AHYPO_015549, AHYPO_010940, AHYPO_012666, AHYPO_010793, AHYPO_021470, AHYPO_002225, AHYPO_017936, AHYPO_014712, AHYPO_015514, AHYPO_021149, AHYPO_004262, AHYPO_017253, AHYPO_007469, AHYPO_010659, AHYPO_002577, AHYPO_004786, AHYPO_009688,
AHYPO_000266, AHYPO_017084, AHYPO_004818, AHYPO_020081, AHYPO_019999, AHYPO_021393, AHYPO_013128, AHYPO_011238, AHYPO_014921, AHYPO_001606, AHYPO_009355, AHYPO_018130, AHYPO_014641, AHYPO_006157, AHYPO_009843, AHYPO_016055, AHYPO_017371, AHYPO_004475, AHYPO_006087, AHYPO_018788, AHYPO_004068, AHYPO_018337, AHYPO_001961, AHYPO_021608, AHYPO_020091,
AHYPO_009228, AHYPO_020370, AHYPO_020082, AHYPO_014461, AHYPO_012814, AHYPO_005000, AHYPO_005932, AHYPO_019481, AHYPO_012753, AHYPO_004662, AHYPO_021917, AHYPO_011047, AHYPO_003412, AHYPO_023007, AHYPO_022379, AHYPO_020435, AHYPO_005866, AHYPO_011073, AHYPO_007436, AHYPO_020213, AHYPO_022923, AHYPO_016939, AHYPO_001905, AHYPO_008331, AHYPO_021253,
AHYPO_017385, AHYPO_006143, AHYPO_013194, AHYPO_011870, AHYPO_002429, AHYPO_019962, AHYPO_019523, AHYPO_018388, AHYPO_003279, AHYPO_022020, AHYPO_012685, AHYPO_000086, AHYPO_019933, AHYPO_012622, AHYPO_019903, AHYPO_014211, AHYPO_007726, AHYPO_007463, AHYPO_015559, AHYPO_007140, AHYPO_004166, AHYPO_020868, AHYPO_004146, AHYPO_017036, AHYPO_003270,
AHYPO_014166, AHYPO_008402, AHYPO_018107, AHYPO_004628, AHYPO_000105, AHYPO_019821, AHYPO_004058, AHYPO_007369, AHYPO_011797, AHYPO_019791, AHYPO_003435, AHYPO_011720, AHYPO_003680, AHYPO_011342, AHYPO_009897, AHYPO_012440, AHYPO_003255, AHYPO_020943, AHYPO_014998, AHYPO_003756, AHYPO_014492, AHYPO_006026, AHYPO_018967, AHYPO_017639, AHYPO_007292,
AHYPO_014951, AHYPO_020449, AHYPO_019472, AHYPO_006398, AHYPO_008215, AHYPO_020844, AHYPO_021739, AHYPO_001062, AHYPO_021686, AHYPO_007190, AHYPO_018243, AHYPO_007994, AHYPO_005817, AHYPO_022266, AHYPO_006245, AHYPO_018533, AHYPO_008612, AHYPO_021990, AHYPO_002322, AHYPO_019823, AHYPO_005752, AHYPO_016116, AHYPO_021548, AHYPO_015168, AHYPO_003490,
AHYPO_007572, AHYPO_005528, AHYPO_010298, AHYPO_001327, AHYPO_017108, AHYPO_011867, AHYPO_006275, AHYPO_000729, AHYPO_017001, AHYPO_018492, AHYPO_017761, AHYPO_000737, AHYPO_021277, AHYPO_012123, AHYPO_017951, AHYPO_006002, AHYPO_016451, AHYPO_019553, AHYPO_016037, AHYPO_003508, AHYPO_007064, AHYPO_012341, AHYPO_019897, AHYPO_013847, AHYPO_016925,
AHYPO_001777, AHYPO_010522, AHYPO_015418, AHYPO_001788, AHYPO_000844, AHYPO_001926, AHYPO_013028, AHYPO_000760, AHYPO_000380, AHYPO_006609, AHYPO_004524, AHYPO_018451, AHYPO_000997, AHYPO_003020, AHYPO_007686, AHYPO_011110, AHYPO_002665, AHYPO_013765, AHYPO_001919, AHYPO_021914, AHYPO_018464, AHYPO_011177, AHYPO_002760, AHYPO_019505, AHYPO_018822,
AHYPO_014862, AHYPO_015267, AHYPO_009328, AHYPO_007574, AHYPO_002545, AHYPO_014723, AHYPO_019955, AHYPO_009433, AHYPO_004859, AHYPO_013209, AHYPO_013770, AHYPO_008763, AHYPO_017173, AHYPO_003458, AHYPO_011013, AHYPO_000366, AHYPO_004744, AHYPO_006494, AHYPO_015247, AHYPO_020214, AHYPO_002728, AHYPO_008418, AHYPO_000727, AHYPO_017386, AHYPO_016985,
AHYPO_011385, AHYPO_017160, AHYPO_006816, AHYPO_016235, AHYPO_019729, AHYPO_012124, AHYPO_012519, AHYPO_002973, AHYPO_017146, AHYPO_012779, AHYPO_020517, AHYPO_017147, AHYPO_004846, AHYPO_004546, AHYPO_008419, AHYPO_012976, AHYPO_007428, AHYPO_000676, AHYPO_004633, AHYPO_007752, AHYPO_008429, AHYPO_018218, AHYPO_015064, AHYPO_018903, AHYPO_021810,
AHYPO_004994, AHYPO_008043, AHYPO_022121, AHYPO_004165, AHYPO_016980, AHYPO_003631, AHYPO_010490, AHYPO_020630, AHYPO_008367, AHYPO_006547, AHYPO_014676, AHYPO_005775, AHYPO_016749, AHYPO_016658

Regulon: AHYPO_000118 targets
